Circadian rhythm genes
Organism: Bos taurus. WikiPathways WP3594.
This pathway was inferred from Homo sapiens pathway WP3594.gpml (WP3594_r141107) with a 96.0% conversion rate.
Classified as: regulatory pathway

This is currently not a pathway but a list of circadian rhythm related genes and proteins. The source for this information is the gene ontology. The genes and proteins were filtered for "circadian rhythm" annotation (taxon = homo sapiens). According to supplementary information they were clustered in major (neurotransmitters, hormons, appetite regulation and immune system) and minor groups.

Proteins on this pathway have targeted assays available via the CPTAC Assay Portal.


Also drawn, without a connecting line: ADCY1; AVP; BHLHE41; AHR; AHCY; AGRP; AANAT; BHLHE40; ADIPOQ; GHRH; CIART; ATF4; DBP; GHRL; ADA; CDK4; CPT1A; HCRTR1; ATF5; FBXL21; CSNK1D; GFPT1; HCRTR2; CIPC; ATOH7; HEBP1 (LOC101906101); ADORA1; DYRK1A; GSK3B; MC3R; NONO; LEP; ADORA2A; GNA11; MTTP; NGFR; PASD1; NMS; GNAQ; NAGLU; NOS2; CREB1; PSPC1; PPARG; ARNT; HOMER1; NAMPT; NTRK1; CREM; SFTPC; PRKAA1; ARNT2; MAPK8; NRIP1; NTRK3; CLOCK; CRTC1; TYMS; PROK2; ARNTL (BMAL1); MAPK9; PPARA; NR1H3; CRY1; CRX; PROKR1; ARNTL2 (BMAL2); MAPK10; PPARGC1A; RAI1; CRY2; PROKR2; BTBD9; PHLPP1; CST3; THRAP3; KDM5A; DHX9; CARTPT; CAVIN3; SLC9A3; PRKAA2; UTS2; NPAS2; EGR1; CHRM1; PRKCG; CCAR2; SREBF1; UTS2R; NOCT; EGR3; CHRNB2; PRKG2; EP300; STAR; HNF1B; CRH; PRMT5; F7; EZH2; PER1; ID2; DDC; PTEN; SERPINE1; BTRC; HDAC1; PER2; ID3; DRD1; ROCK2; IL6; FBXW11; HDAC2; PER3; ID4; DRD2; SIK1; NFIL3; MAGED1; HDAC3; RORA; JUN; DRD3; UBC; LGR4; PRF1; PPP1CB; KMT2A; TIMELESS; JUND; DRD4; PTGDS; RELB; METTL3; KLF9; SUV39H1; CUL1; MTA1; KLF10; HS3ST2; TNFRSF11A; FBXL3; NCOA2; DDX5; HTR7; RPS27A; NCOR1; NKX2-1; HNRNPD; MAGEL2; SFPQ; OGT; NR2F6; HNRNPU; MTNR1A; CSNK1E; SKP1 (LOC112448833); SIRT1; RBM4; MTNR1B; PRKDC; UBE3A; SUV39H2; NR1D1; RBM4B; NLGN1; USP2; NR1D2; TOP1; NPS; KCND2; MYBBP1A; TOP2A; NPY2R; FAS; KCNH7; PAX4; UBA52; OPN3; CLDN4; PPP1CC; KCNMA1; PML; OPN4; PROX1; OPRL1; RORC; PPP1CA; SETX; SIN3A; PROK1; Q59FM5; SIX3; RORB; SOX14; SLC6A4; TP53; TH; ZFHX3; TPH1; TPH2

Members (202): CDK4, LGR4, LOC101906101, ROCK2, TOP1, ATF5, DYRK1A, BTBD9, MAPK8, PHLPP1, CUL1, NR2F6, NAMPT, ID3, FAS, PER3, PRF1, CIPC, SERPINE1, MC3R, AGRP, HTR7, PPP1CC, PROX1, CIART, SREBF1, CLDN4, PRKCG, HDAC1, DRD2, NR1H3, NONO, SLC6A4, STAR, MAGEL2, CRX, NTRK1, DRD1, PRKDC, KLF9, TYMS, AANAT, MTNR1B, PROK1, PPARG, NR1D2, NKX2-1, SLC9A3, PAX4, EZH2, KDM5A, HCRTR2, MYBBP1A, PSPC1, SIX3, FBXL3, USP2, ZFHX3, NPY2R, NPAS2, NCOR1, UTS2, BHLHE40, NAGLU, HCRTR1, KMT2A, CARTPT, SOX14, KCNH7, TPH1, LOC112448833, CCAR2, SIN3A, ADCY1, NGFR, PPP1CB, MTNR1A, GHRH, TIMELESS, CSNK1D, OPN4, DBP, ID2, CSNK1E, SUV39H1, PTEN, NPS, SIRT1, PRKAA2, NFIL3, GNA11, HDAC3, UBA52, PRKG2, ATOH7, GFPT1, DRD4, ID4, CREB1, TP53, HNF1B, PASD1, HS3ST2, CPT1A, CRH, DRD3, NMS, PML, UBC, MAGED1, NTRK3, FBXL21, TNFRSF11A, CREM, CRY1, ARNT2, IL6, PROK2, RORA, RORC, CLOCK, GNAQ, MTA1, CAVIN3, THRAP3, SUV39H2, PROKR1, TH, AHCY, BHLHE41, NR1D1, PRKAA1, JUN, ADORA2A, OPN3, KCNMA1, PPARA, CRY2, DDC, F7, METTL3, ADORA1, CRTC1, HNRNPD, PER2, NCOA2, RAI1, TOP2A, NOCT, KLF10, NRIP1, SETX, HOMER1, PER1, ATF4, DHX9, CST3, MTTP, SIK1, RBM4, CHRNB2, SFPQ, UBE3A, OPRL1, EGR1, MAPK10, OGT, BMAL2, DDX5, ARNT, JUND, MAPK9, PPP1CA, RBM4B, UTS2R, EGR3, GSK3B, KCND2, AVP, AHR, CHRM1, HNRNPU, SFTPC, PRMT5, HDAC2, ADA, PTGDS, EP300, RORB, BTRC, PROKR2, LEP, ADIPOQ, RELB, GHRL, NLGN1, NOS2, TPH2, RPS27A, PPARGC1A, BMAL1, FBXW11

Diagram labels: basic energy metabolism; hormone; circadian rythm regulation; transcription factor; others; food / appetite regulation; neurotransmitter / receptor / function; signaling; renal function; epigenetics; blood coagulation; cell proliferation / cell cycle regulation; immune system; osteoporosis; protein degradation; DNA / RNA handling; angiogenesis; DNA repair; ion channel; apoptosis; tight junctions